A KEGG organism pathway
Organism: Stenotrophomonas sp. KCTC 12332 (Prokaryotes > Bacteria > other Gammaproteobacteria > Stenotrophomonas)
Genes are placed on KEGG's reference pathway by orthology. The organism may not use every step.

[Reaction sequence 1]
1. Oxaloacetate + Propanoyl-CoA <=> 2-Methylcitrate. 2-Methylcitrate + CoA <=> Propanoyl-CoA + Oxaloacetate + H2O (R00931, EC 2.3.3.5). Catalysed by 2-methylcitrate synthase: AXG53_04135.
2. 2-Methylcitrate => 2-Methyl-trans-aconitate. 2-Methylcitrate <=> 2-Methyl-trans-aconitate + H2O (R11263, EC 4.2.1.117). Catalysed by 2-methylcitrate dehydratase (2-methyl-trans-aconitate forming): AXG53_04130.
3. 2-Methyl-trans-aconitate <=> (Z)-But-2-ene-1,2,3-tricarboxylate (R11264, EC 5.3.3.-). Catalysed by 2-methylaconitate isomerase: AXG53_04120.
4. (Z)-But-2-ene-1,2,3-tricarboxylate <=> (2S,3R)-3-Hydroxybutane-1,2,3-tricarboxylate. (2S,3R)-3-Hydroxybutane-1,2,3-tricarboxylate <=> (Z)-But-2-ene-1,2,3-tricarboxylate + H2O (R04425, EC 4.2.1.99). Catalysed by aconitate hydratase 2 / 2-methylisocitrate dehydratase: AXG53_09450; aconitate hydratase A / 2-methylisocitrate dehydratase: acnA (AXG53_09465).
5. (2S,3R)-3-Hydroxybutane-1,2,3-tricarboxylate <=> Succinate. (2S,3R)-3-Hydroxybutane-1,2,3-tricarboxylate <=> Pyruvate + Succinate (R00409, EC 4.1.3.30). Catalysed by isocitrate/methylisocitrate lyase: AXG53_16725; methylisocitrate lyase: prpB (AXG53_04145), prpB (AXG53_18815).
6. Succinate => Fumarate. Quinone + Succinate <=> Hydroquinone + Fumarate (R02164, EC 1.3.5.1). Catalysed by succinate dehydrogenase flavoprotein subunit: AXG53_01940; succinate dehydrogenase iron-sulfur subunit: AXG53_01935; succinate dehydrogenase cytochrome b subunit: AXG53_01950; succinate dehydrogenase membrane anchor subunit: AXG53_01945.
7. Fumarate => (S)-Malate. (S)-Malate <=> Fumarate + H2O (R01082, EC 4.2.1.2). Catalysed by fumarate hydratase, class I: AXG53_00985; fumarate hydratase, class II: aspA (AXG53_01465).
8. (S)-Malate => Oxaloacetate. (S)-Malate + NAD+ <=> Oxaloacetate + NADH + H+ (R00342, EC 1.1.1.37). Catalysed by malate dehydrogenase: AXG53_13365.

[Further reactions]
  Propenoyl-CoA <=> 3-Hydroxypropionyl-CoA. 3-Hydroxypropionyl-CoA <=> Propenoyl-CoA + H2O (R03045, EC 4.2.1.17). Catalysed by 3-hydroxyacyl-CoA dehydrogenase / enoyl-CoA hydratase / 3-hydroxybutyryl-CoA epimerase: AXG53_11585.
  Propanoyl-CoA <=> Propionyladenylate. Propionyladenylate + CoA <=> AMP + Propanoyl-CoA (R00926, EC 6.2.1.1, 6.2.1.17). Catalysed by acetyl-CoA synthetase: AXG53_17320; propionyl-CoA synthetase: prpE (AXG53_13355).
  Propionyladenylate <=> Propanoate. ATP + Propanoate <=> Diphosphate + Propionyladenylate (R01354, EC 6.2.1.1, 6.2.1.17). Catalysed by acetyl-CoA synthetase: AXG53_17320; propionyl-CoA synthetase: prpE.
  Thiamin diphosphate + 2-Oxobutanoate => 2-(alpha-Hydroxypropyl)thiamine diphosphate. 2-Oxobutanoate + Thiamin diphosphate <=> 2-(alpha-Hydroxypropyl)thiamine diphosphate + CO2 (R10996, EC 1.2.4.4). Catalysed by 2-oxoisovalerate dehydrogenase E1 component subunit alpha: AXG53_15895; 2-oxoisovalerate dehydrogenase E1 component subunit beta: AXG53_15900; 2-oxoisovalerate dehydrogenase E1 component: AXG53_00900.
  2-(alpha-Hydroxypropyl)thiamine diphosphate + Enzyme N6-(lipoyl)lysine <=> Enzyme N6-(S-propyldihydrolipoyl)lysine + Thiamin diphosphate (R10997, EC 1.2.4.4). Catalysed by 2-oxoisovalerate dehydrogenase E1 component subunit alpha: AXG53_15895; 2-oxoisovalerate dehydrogenase E1 component subunit beta: AXG53_15900; 2-oxoisovalerate dehydrogenase E1 component: AXG53_00900.
  Enzyme N6-(S-propyldihydrolipoyl)lysine => Enzyme N6-(dihydrolipoyl)lysine + Propanoyl-CoA. Propanoyl-CoA + Enzyme N6-(dihydrolipoyl)lysine <=> CoA + Enzyme N6-(S-propyldihydrolipoyl)lysine (R10998, EC 2.3.1.168). Catalysed by 2-oxoisovalerate dehydrogenase E2 component (dihydrolipoyl transacylase): AXG53_15910.
  Enzyme N6-(dihydrolipoyl)lysine => Enzyme N6-(lipoyl)lysine. Enzyme N6-(dihydrolipoyl)lysine + NAD+ <=> Enzyme N6-(lipoyl)lysine + NADH + H+ (R07618, EC 1.8.1.4). Catalysed by dihydrolipoyl dehydrogenase: AXG53_01495, AXG53_06770.
  Propanoate <=> Propanoyl phosphate. ATP + Propanoate <=> ADP + Propanoyl phosphate (R01353, EC 2.7.2.1). Catalysed by acetate kinase: AXG53_00145.
  Propenoyl-CoA => Propanoyl-CoA. Propanoyl-CoA + NADP+ <=> Propenoyl-CoA + NADPH + H+ (R00919, EC 1.3.1.-). Catalysed by acrylyl-CoA reductase (NADPH): AXG53_04080.
  Acetyl-CoA => Malonyl-CoA. ATP + Acetyl-CoA + HCO3- <=> ADP + Orthophosphate + Malonyl-CoA (R00742, EC 6.4.1.2). Catalysed by acetyl-CoA carboxylase, biotin carboxylase subunit: AXG53_15540; acetyl-CoA carboxylase carboxyl transferase subunit alpha: AXG53_03370; acetyl-CoA carboxylase carboxyl transferase subunit beta: AXG53_10700; acetyl-CoA carboxylase biotin carboxyl carrier protein: AXG53_15535.
  Succinate <=> Succinyl-CoA. ATP + Succinate + CoA <=> ADP + Orthophosphate + Succinyl-CoA (R00405, EC 6.2.1.5). Catalysed by succinyl-CoA synthetase alpha subunit: AXG53_04850; succinyl-CoA synthetase beta subunit: sucC (AXG53_04855).

[Compounds on the reference map, across all species]
Acetyl-CoA; Oxaloacetate; Succinate; Thiamin diphosphate; Malonyl-CoA; Succinyl-CoA; beta-Alanine; Propanoyl-CoA; 2-Oxobutanoate; Glycerone phosphate; Propanoate; (S)-Lactate; 3-Oxopropanoate; (S)-Lactaldehyde; Propanal; Acrylic acid; Methylglyoxal; Propane-1,2-diol; (S)-Methylmalonyl-CoA; Propynoate; Lactoyl-CoA; Propenoyl-CoA; 3-Hydroxypropanoate; (R)-Methylmalonyl-CoA; Methylmalonate; 2-Methylcitrate; beta-Alanyl-CoA; Propanoyl phosphate; (Z)-But-2-ene-1,2,3-tricarboxylate; (2S,3R)-3-Hydroxybutane-1,2,3-tricarboxylate; Hydroxyacetone; 3-Hydroxypropionyl-CoA; Propane-1-ol; Propionyladenylate; 2-Hydroxybutanoic acid; 3-Oxopropionyl-CoA; (S)-Methylmalonate semialdehyde; Enzyme N6-(lipoyl)lysine; Enzyme N6-(dihydrolipoyl)lysine; 2-(alpha-Hydroxypropyl)thiamine diphosphate; Enzyme N6-(S-propyldihydrolipoyl)lysine; 2-Methyl-trans-aconitate

The pathway described above: Propanoate metabolism - Stenotrophomonas sp. KCTC 12332
KEGG pathway stek00640
Class: Metabolism > Carbohydrate metabolism

[Modules complete in this genome]
  Methylcitrate cycle (M00982)

[Related pathways]
  Glycolysis / Gluconeogenesis; Citrate cycle (TCA cycle); Glycine, serine and threonine metabolism; Cysteine and methionine metabolism; Valine, leucine and isoleucine degradation; beta-Alanine metabolism; Pyruvate metabolism; C5-Branched dibasic acid metabolism; Pantothenate and CoA biosynthesis
